Glyoxylate cycle in Streptomyces bungoensis

Class: Carbohydrate metabolism. Proteins placed by automatic annotation (unreviewed entries).

Sub-pathway: (S)-malate from isocitrate
Step 2 of 2: malate synthase (EC 2.3.3.9). Genes: AQJ66_01805 (A0A124I5G0)
  glyoxylate + acetyl-CoA + H2O = (S)-malate + CoA + H(+) [RHEA:18181]
